Pathway: Nicotinate and nicotinamide metabolism - Lolium rigidum (rigid ryegrass)
KEGG pathway lrd00760
Organism: Lolium rigidum (rigid ryegrass) (Eukaryotes > Plants > Monocots > Grass family)
The steps and any description are KEGG's general ones. This genome's genes are matched to them by orthology.
Class: Metabolism > Metabolism of cofactors and vitamins

NAD biosynthesis, aspartate => quinolinate => NAD (module M00115, partly present)
1) L-Aspartate => Iminoaspartate. L-Aspartate + Oxygen <=> Iminoaspartate + Hydrogen peroxide (R00481, EC 1.4.3.16). Catalysed by L-aspartate oxidase: 124691355.
2) Iminoaspartate => Quinolinate. Quinolinate + 2 H2O + Orthophosphate <=> Iminoaspartate + Glycerone phosphate (R04292, EC 2.5.1.72). Catalysed by quinolinate synthase: 124652429.
3) Quinolinate => Nicotinate D-ribonucleotide. Nicotinate D-ribonucleotide + Diphosphate + CO2 <=> Quinolinate + 5-Phospho-alpha-D-ribose 1-diphosphate (R03348, EC 2.4.2.19). Catalysed by nicotinate-nucleotide pyrophosphorylase (carboxylating): 124655675.
4) Nicotinate D-ribonucleotide <=> Deamino-NAD+. ATP + Nicotinate D-ribonucleotide <=> Diphosphate + Deamino-NAD+ (R03005, EC 2.7.7.1, 2.7.7.18). Catalysed by nicotinamide mononucleotide adenylyltransferase: 124685799, 124688956, 124693434.
5) Deamino-NAD+ => NAD+. Reaction R00189 or R00257. No gene is listed for this step.

Further reactions
- Nicotinate D-ribonucleotide => Nicotinate D-ribonucleoside. Nicotinate D-ribonucleotide + H2O <=> Nicotinate D-ribonucleoside + Orthophosphate (R03346, EC 3.1.3.5, 3.1.3.-). Catalysed by 5'/3'-nucleotidase: 124665406, 124677566; pyrimidine and pyridine-specific 5'-nucleotidase: 124681527.
- Nicotinate D-ribonucleoside => Nicotinate. Nicotinate D-ribonucleoside + H2O <=> Nicotinate + D-Ribose (R10046, EC 3.2.2.3). Catalysed by uridine nucleosidase: 124654591, 124660630, 124664262, 124665717.
- Deamino-NAD+ => Nicotinate D-ribonucleotide. Deamino-NAD+ + H2O <=> AMP + Nicotinate D-ribonucleotide (R03004, EC 3.6.1.22, 3.6.1.9). Catalysed by ectonucleotide pyrophosphatase/phosphodiesterase family member 1/3: 124664908, 124670070, 124670147, 124678945; NAD+ diphosphatase: 124669169; ADP-ribose/NAD+ diphosphatase: 124696396, 124702592.
- NAD+ => Nicotinamide D-ribonucleotide. NAD+ + H2O <=> AMP + Nicotinamide D-ribonucleotide (R00103, EC 3.6.1.22, 3.6.1.9). Catalysed by ectonucleotide pyrophosphatase/phosphodiesterase family member 1/3: 124664908, 124670070, 124670147, 124678945; NAD+ diphosphatase: 124669169; ADP-ribose/NAD+ diphosphatase: 124696396, 124702592.
- Nicotinamide D-ribonucleotide <=> NAD+. ATP + Nicotinamide D-ribonucleotide <=> Diphosphate + NAD+ (R00137, EC 2.7.7.1, 2.7.7.18). Catalysed by nicotinamide mononucleotide adenylyltransferase: 124685799, 124688956, 124693434.
- NAD+ => Nicotinamide. NAD+ + Histone N6-acetyl-L-lysine + H2O <=> Nicotinamide + Histone-L-lysine + O-Acetyl-ADP-ribose + H+ (R10633, EC 2.3.1.286). Catalysed by NAD-dependent protein deacetylase sirtuin 6: 124675054.
- NAD+ => Nicotinamide. NAD+ + Protein N6-acetyl-L-lysine + H2O <=> Nicotinamide + Protein lysine + O-Acetyl-ADP-ribose + H+ (R10634, EC 2.3.1.286). Catalysed by NAD-dependent protein deacetylase sirtuin 6: 124675054.
- Nicotinamide D-ribonucleotide => Nicotinamide-beta-riboside. Nicotinamide D-ribonucleotide + H2O <=> Nicotinamide-beta-riboside + Orthophosphate (R02323, EC 3.1.3.5, 3.1.3.-). Catalysed by 5'/3'-nucleotidase: 124665406, 124677566; pyrimidine and pyridine-specific 5'-nucleotidase: 124681527.
- Nicotinamide-beta-riboside => Nicotinamide. Nicotinamide-beta-riboside + H2O <=> Nicotinamide + D-Ribose (R01273, EC 3.2.2.3). Catalysed by uridine nucleosidase: 124654591, 124660630, 124664262, 124665717.
